GMP biosynthesis via salvage pathway in Roseovarius litoreus

Class: Purine metabolism. Proteins placed by automatic annotation (unreviewed entries).

Sub-pathway: GMP from guanine
Step 1 of 1: hypoxanthine phosphoribosyltransferase (EC 2.4.2.8); xanthine phosphoribosyltransferase (EC 2.4.2.22). Genes: gpt (SAMN05443432_10516, A0A1M7GGV8)
  IMP + diphosphate = hypoxanthine + 5-phospho-alpha-D-ribose 1-diphosphate [RHEA:17973]
  GMP + diphosphate = guanine + 5-phospho-alpha-D-ribose 1-diphosphate [RHEA:25424]
  XMP + diphosphate = xanthine + 5-phospho-alpha-D-ribose 1-diphosphate [RHEA:10800]
